MapMan bin: Vesicle trafficking > post-Golgi trafficking > vesicle tethering > Golgin-mediated tethering > golgin (CASP)
Species: Brassica oleracea
Database: MapMan bin assignment (PLAZA 5.0)
Identifier: 22.3.4.10.2
Parent bin: Vesicle trafficking > post-Golgi trafficking > vesicle tethering > Golgin-mediated tethering

Genes assigned to this bin (2):
- BolC1t04537H
- BolC5t33444H
